Glyoxylate cycle in Shimia marina

Class: Carbohydrate metabolism. Proteins placed by automatic annotation (unreviewed entries).

Sub-pathway: (S)-malate from isocitrate
Step 2 of 2: malate synthase (EC 2.3.3.9). Genes: glcB (SHM7688_02383, A0A0P1FES0)
  glyoxylate + acetyl-CoA + H2O = (S)-malate + CoA + H(+) [RHEA:18181]
